S-adenosylmethioninamine biosynthesis in Serpentinicella alkaliphila

Class: Amine and polyamine biosynthesis. Proteins placed by automatic annotation (unreviewed entries).

Sub-pathway: S-adenosylmethioninamine from S-adenosyl-L-methionine
Step 1 of 1: adenosylmethionine decarboxylase (EC 4.1.1.50). Genes: speD (EDD79_102728, A0A4R2TDV5)
  S-adenosyl-L-methionine + H(+) = S-adenosyl 3-(methylsulfanyl)propylamine + CO2 [RHEA:15981]
